Biotin biosynthesis in Treponema berlinense

Class: Cofactor biosynthesis. Proteins placed by automatic annotation (unreviewed entries).

Sub-pathway: 7,8-diaminononanoate from 8-amino-7-oxononanoate (SAM route)
Step 1 of 1: adenosylmethionine--8-amino-7-oxononanoate transaminase (EC 2.6.1.62). Genes: bioA (SAMN02745152_01947, A0A1T4QE83)
  (8S)-8-amino-7-oxononanoate + S-adenosyl-L-methionine = S-adenosyl-4-methylsulfanyl-2-oxobutanoate + (7R,8S)-7,8-diammoniononanoate [RHEA:16861]

Sub-pathway: biotin from 7,8-diaminononanoate
Step 1 of 2: dethiobiotin synthase (EC 6.3.3.3). Genes: bioD (SAMN02745152_01948, A0A1T4QEJ8)
  (7R,8S)-7,8-diammoniononanoate + CO2 + ATP = (4R,5S)-dethiobiotin + ADP + phosphate + 3 H(+) [RHEA:15805]
  (7R,8S)-8-amino-7-(carboxyamino)nonanoate + ATP = (4R,5S)-dethiobiotin + ADP + phosphate + H(+) [RHEA:63684]
Step 2 of 2: biotin synthase (EC 2.8.1.6). Genes: bioB (SAMN02745152_01952, A0A1T4QEK3)
  (4R,5S)-dethiobiotin + (sulfur carrier)-SH + 2 reduced [2Fe-2S]-[ferredoxin] + 2 S-adenosyl-L-methionine = (sulfur carrier)-H + biotin + 2 5'-deoxyadenosine + 2 L-methionine + 2 oxidized [2Fe-2S]-[ferredoxin] [RHEA:22060]
